Chromatin organisation > nucleosome remodeling > other chromatin remodeling activities > Rad54-like group > chromatin remodeling factor (RAD54)
Spirodela polyrhiza, MapMan bin assignment (MapMan store resource 545)

Identifier: 12.4.8.1.1
Parent bin: Chromatin organisation > nucleosome remodeling > other chromatin remodeling activities > Rad54-like group

Genes assigned to this bin (1):
- spipo2g0046600
